2740518.4 (emmamglass/ProbioticsAndWomensHealth): Primary bile acid biosynthesis
Organism: Pseudomonas faucium
5 reactions and 2 genes.
The model file names no subsystems; reactions are grouped by the subsystem or pathway that their identifiers have in BiGG, VMH, KEGG or MetaCyc, so a group may be only a fragment of its pathway.
Gene identifiers with a prefix, such as rmr:Rmar_2199, appear to be sequence matches in KEGG and can belong to other species.

1. 3alpha,7alpha-dihydroxy-5beta-cholestanoyl-CoA 25-epimerase, EC 5.1.99.4
   (25R)-3alpha,7alpha-Dihydroxy-5beta-cholestanoyl-CoA <=> (25S)-3alpha,7alpha-Dihydroxy-5beta-cholestanoyl-CoA  (cytosol)
   Genes: rmr:Rmar_2199

2. 3alpha,7alpha,12alpha-trihydroxy-5beta-cholestan-26-oyl-CoA25-epimerase, EC 5.1.99.4
   (25R)-3alpha,7alpha,12alpha-Trihydroxy-5beta-cholestan-26-oyl-CoA <=> (25S)-3alpha,7alpha,12alpha-Trihydroxy-5beta-cholestan-26-oyl-CoA  (cytosol)
   Genes: rmr:Rmar_2199

3. 3Alpha,7Alpha,24-Trihydroxy-5Beta-Cholestanoyl-Coa Hydro-Lyase [3Alpha,7Alpha-Dihydroxy-5Beta-Cholest-24-Enoyl-Coa-Forming], EC 4.2.1.107
   3alpha,7alpha-Dihydroxy-5beta-cholest-24-enoyl-CoA + H2O <=> 3alpha,7alpha,24-Trihydroxy-5beta-cholestanoyl-CoA  (cytosol)
   Genes: pcay:FRD00_09620

4. (24R,25R)-3alpha,7alpha,12alpha,24-tetrahydroxy-5beta-cholestanoyl-CoA hydro-lyase, EC 4.2.1.107
   (24R,25R)-3alpha,7alpha,12alpha,24-Tetrahydroxy-5beta-cholestan-26- oyl-CoA <=> 3alpha,7alpha,12alpha-Trihydroxy-5beta-cholest-24-enoyl-CoA + H2O  (cytosol)
   Genes: pcay:FRD00_09620

5. 3alpha,7alpha,12alpha,24-tetrahydroxy-5beta-cholestanoyl-CoA:NAD+ oxidoreductase, EC 1.1.1.35
   NAD + (24R,25R)-3alpha,7alpha,12alpha,24-Tetrahydroxy-5beta-cholestan-26- oyl-CoA <=> 3alpha,7alpha,12alpha-Trihydroxy-5beta-24-oxocholestanoyl-CoA + NADH + H+  (cytosol)
   Genes: pcay:FRD00_09620